RNA processing > pre-mRNA splicing > U2-type-intron-specific major spliceosome > U2 small nuclear ribonucleoprotein particle (snRNP) > U2AF pre-RNA splicing auxiliary factor heterodimer
Durio zibethinus, MapMan bin assignment (PLAZA 5.0)

Identifier: 16.2.1.2.11
Parent bin: RNA processing > pre-mRNA splicing > U2-type-intron-specific major spliceosome > U2 small nuclear ribonucleoprotein particle (snRNP)
Child terms with annotated genes: RNA processing > pre-mRNA splicing > U2-type-intron-specific major spliceosome > U2 small nuclear ribonucleoprotein particle (snRNP) > U2AF pre-RNA splicing auxiliary factor heterodimer > small subunit U2AF1/U2AF35 (4); RNA processing > pre-mRNA splicing > U2-type-intron-specific major spliceosome > U2 small nuclear ribonucleoprotein particle (snRNP) > U2AF pre-RNA splicing auxiliary factor heterodimer > large subunit U2AF2/U2AF65 (3)

RNA processing > pre-mRNA splicing > U2-type-intron-specific major spliceosome > U2 small nuclear ribonucleoprotein particle (snRNP) > U2AF pre-RNA splicing auxiliary factor heterodimer > small subunit U2AF1/U2AF35 (4):
- Duzib211G0071
- Duzib170G0329
- Duzib133G0443
- Duzib138G1853

RNA processing > pre-mRNA splicing > U2-type-intron-specific major spliceosome > U2 small nuclear ribonucleoprotein particle (snRNP) > U2AF pre-RNA splicing auxiliary factor heterodimer > large subunit U2AF2/U2AF65 (3):
- Duzib114G0137
- Duzib147G0048
- Duzib264G0521
